Organism: Companilactobacillus heilongjiangensis. Proteins placed by automatic annotation (unreviewed entries).

Other members. Genes: JP39_03165 (A0A0K2LAX2)

Pathway: xylan degradation (glycan degradation) in Companilactobacillus heilongjiangensis.
